Nicotinate and nicotinamide metabolism - Lysinibacillus irui
KEGG pathway liu00760
Organism: Lysinibacillus irui (Prokaryotes > Bacteria > Bacilli > Lysinibacillus)
Genes are placed on KEGG's reference pathway by orthology. The organism may not use every step.
Only part of this genome's gene assignments is listed here.
Class: Metabolism > Metabolism of cofactors and vitamins

[NAD biosynthesis, aspartate => quinolinate => NAD (module M00115, complete in this genome)]
(1) L-Aspartate => Iminoaspartate. L-Aspartate + Oxygen <=> Iminoaspartate + Hydrogen peroxide (R00481, EC 1.4.3.16). Catalysed by L-aspartate oxidase: nadB (OU989_17185).
(2) Iminoaspartate => Quinolinate. Quinolinate + 2 H2O + Orthophosphate <=> Iminoaspartate + Glycerone phosphate (R04292, EC 2.5.1.72). Catalysed by quinolinate synthase: nadA (OU989_17195).
(3) Quinolinate => Nicotinate D-ribonucleotide. Nicotinate D-ribonucleotide + Diphosphate + CO2 <=> Quinolinate + 5-Phospho-alpha-D-ribose 1-diphosphate (R03348, EC 2.4.2.19). Catalysed by nicotinate-nucleotide pyrophosphorylase (carboxylating): nadC (OU989_17190).
(4) Nicotinate D-ribonucleotide <=> Deamino-NAD+. ATP + Nicotinate D-ribonucleotide <=> Diphosphate + Deamino-NAD+ (R03005, EC 2.7.7.18). Catalysed by nicotinate-nucleotide adenylyltransferase: nadD (OU989_01045), OU989_15210.
(5) Deamino-NAD+ => NAD+. ATP + Deamino-NAD+ + Ammonia <=> AMP + Diphosphate + NAD+ (R00189, EC 6.3.1.5). Catalysed by NAD+ synthase: nadE (OU989_19630).

[Further reactions]
- Nicotinate D-ribonucleotide <=> Nicotinate. Nicotinate D-ribonucleotide + Diphosphate + ADP + Orthophosphate <=> Nicotinate + 5-Phospho-alpha-D-ribose 1-diphosphate + ATP + H2O + H+ (R01724, EC 6.3.4.21). Catalysed by nicotinate phosphoribosyltransferase: OU989_01040, OU989_19635.
- Nicotinate D-ribonucleoside <=> Nicotinate. Nicotinate D-ribonucleoside + Orthophosphate <=> Nicotinate + alpha-D-Ribose 1-phosphate + H+ (R02295, EC 2.4.2.1). Catalysed by purine-nucleoside phosphorylase: deoD (OU989_10445).
- Nicotinamide D-ribonucleotide <=> NAD+. ATP + Nicotinamide D-ribonucleotide <=> Diphosphate + NAD+ (R00137, EC 2.7.7.18). Catalysed by nicotinate-nucleotide adenylyltransferase: nadD, OU989_15210.
- NAD+ => NADP+. ATP + NAD+ <=> ADP + NADP+ (R00104, EC 2.7.1.23). Catalysed by NAD+ kinase: OU989_03340.
- NAD+ => Nicotinamide. NAD+ + Histone N6-acetyl-L-lysine + H2O <=> Nicotinamide + Histone-L-lysine + O-Acetyl-ADP-ribose + H+ (R10633, EC 2.3.1.286). Catalysed by NAD-dependent protein deacetylase/lipoamidase: OU989_12760.
- NAD+ => Nicotinamide. NAD+ + Protein N6-acetyl-L-lysine + H2O <=> Nicotinamide + Protein lysine + O-Acetyl-ADP-ribose + H+ (R10634, EC 2.3.1.286). Catalysed by NAD-dependent protein deacetylase/lipoamidase: OU989_12760.
- Nicotinamide-beta-riboside <=> Nicotinamide. Nicotinamide-beta-riboside + Orthophosphate <=> Nicotinamide + alpha-D-Ribose 1-phosphate (R02294, EC 2.4.2.1). Catalysed by purine-nucleoside phosphorylase: deoD.

[Modules complete in this genome]
- NAD biosynthesis, aspartate => quinolinate => NAD (M00115)
